# RNA biosynthesis > transcriptional regulation > transcriptional repression > transcriptional co-repressor (TPL/TPR)

Organism: Oryza brachyantha
Source: MapMan bin assignment (PLAZA 5.0)

Genes assigned to this bin (3):
- LOC102719903 (protein TPR1)
- LOC102712512 (protein TPR3)
- LOC102722319 (protein TOPLESS-RELATED PROTEIN 2)

Identifier: 15.5.51.1
Parent bin: RNA biosynthesis > transcriptional regulation > transcriptional repression
